Lyases: carbon-carbon lyases (EC 4.1) in the metabolic network rhea_METKA of Methanopyrus kandleri (strain AV19 / DSM 6324 / JCM 9639 / NBRC 100938)

- phosphomethylpyrimidine synthase: 5'-deoxyadenosine + 4-amino-2-methyl-5-(phosphooxymethyl)pyrimidine + 3 H(+) + formate + CO + L-methionine <=> 5-amino-1-(5-phospho-beta-D-ribosyl)imidazole + S-adenosyl-L-methionine [generic compartment 1]. Genes: thiC. EC 4.1.99.17
- phosphoenolpyruvate carboxylase: hydrogencarbonate + phosphoenolpyruvate <=> oxaloacetate + phosphate [generic compartment 1]. Genes: ppcA. EC 4.1.1.31
- indole-3-glycerol-phosphate synthase: CO2 + (1S,2R)-1-C-(indol-3-yl)glycerol 3-phosphate + H2O <=> 1-(2-carboxyphenylamino)-1-deoxy-D-ribulose 5-phosphate + H(+) [generic compartment 1]. Genes: MK_RS09170. EC 4.1.1.48
- GTP 3',8-cyclase: (8S)-3',8-cyclo-7,8-dihydroguanosine 5'-triphosphate + 5'-deoxyadenosine + A + L-methionine <=> GTP + AH2 + S-adenosyl-L-methionine [generic compartment 1]. Genes: moaA. EC 4.1.99.22
- tyrosine decarboxylase: L-tyrosine + H(+) <=> CO2 + tyramine [generic compartment 1]. Genes: mfnA. EC 4.1.1.25
- dihydroneopterin aldolase: 7,8-dihydroneopterin <=> 6-hydroxymethyl-7,8-dihydropterin + glycolaldehyde [generic compartment 1]. Genes: MK_RS04185. EC 4.1.2.25
- aspartate 1-decarboxylase: L-aspartate + H(+) <=> CO2 + beta-alanine [generic compartment 1]. Genes: mfnA. EC 4.1.1.11
- arginine decarboxylase: CO2 + agmatine <=> H(+) + L-arginine [generic compartment 1]. Genes: MK_RS03940. EC 4.1.1.19
